Hippo signaling pathway - multiple species - Electrophorus electricus (electric eel)
KEGG pathway eee04392
Organism: Electrophorus electricus (electric eel) (Eukaryotes > Animals > Fishes > Gymnotiformes)
Genes are placed on KEGG's reference pathway by orthology. The organism may not use every step.
Class: Environmental Information Processing > Signal transduction

[Interactions and regulation (reference wiring, genes placed by orthology)]
dchs1b/dchs2/dchs1a indirectly activates the complex of wwc1 + nf2b/nf2a + frmd6.
rassf1 activates stk3.
stk3 activates lats2/lats1 by phosphorylation.
lats2/lats1 inhibits yap1/wwtr1 by phosphorylation.
rassf6 inhibits stk3.
fat4/113568421 [FAT4]/113575575 [FAT4] indirectly activates the complex of wwc1 + nf2b/nf2a + frmd6.
csnk1e/113591705 [CSNK1E] indirectly activates the complex of wwc1 + nf2b/nf2a + frmd6.
wwc1 indirectly activates the complex of sav1 + stk3.
limd1a/ajuba/wtip inhibits sav1 and lats2/lats1.
dchs1b/dchs2/dchs1a indirectly activates the complex of wwc1 + nf2b/nf2a.
fat4/113568421 [FAT4]/113575575 [FAT4] indirectly activates the complex of wwc1 + nf2b/nf2a.
csnk1e/113591705 [CSNK1E] indirectly activates the complex of wwc1 + nf2b/nf2a.
wwc1 indirectly activates the complex of sav1 + stk3.
lats2/lats1 inhibits yap1 by phosphorylation.
lats2/lats1 inhibits yap1.

[Genes]
pak1 (113576959): serine/threonine-protein kinase PAK 1 [K04409; EC 2.7.11.1]
stk3 (113575026): serine/threonine-protein kinase 3 [K04412]
lats2 (113588661): serine/threonine-protein kinase LATS2 [K08791; EC 2.7.11.1]
lats1 (113589759): serine/threonine-protein kinase LATS1 isoform X1 [K08791; EC 2.7.11.1]
csnk1e (113574809): casein kinase I-like [K08960; EC 2.7.11.1]
113591705: casein kinase I-like isoform X1 [K08960; EC 2.7.11.1]
rassf1 (113569522): Ras association domain-containing protein 1 [K09850]
rassf1 (113583804): Ras association domain-containing protein 1 [K09850]
rassf6 (113577625): Ras association domain-containing protein 6 [K09854]
dchs1b (113571771): protocadherin-16-like [K16507]
dchs2 (113582236): protocadherin-23 [K16507]
dchs1a (113582273): protocadherin-16-like [K16507]
113568421: protocadherin Fat 4-like [K16669]
113575575: protocadherin Fat 4-like [K16669]
fat4 (113589027): LOW QUALITY PROTEIN: protocadherin Fat 4-like [K16669]
limd1a (113572297): LIM domain-containing protein 1 [K16682]
ajuba (113578326): LOW QUALITY PROTEIN: LIM domain-containing protein ajuba-like [K16682]
wtip (113584526): Wilms tumor protein 1-interacting protein [K16682]
nf2b (113574049): merlin [K16684]
nf2a (113577757): merlin isoform X1 [K16684]
wwc1 (113571263): protein KIBRA [K16685]
sav1 (113583457): scaffold protein salvador [K16686]
yap1 (113579063): transcriptional coactivator YAP1 [K16687]
wwtr1 (113568673): WW domain-containing transcription regulator protein 1 [K16820]
frmd6 (113583447): FERM domain-containing protein 6 [K16822]
